# KEGG_CHORISMATE_MUTASE

Organism: Populus trichocarpa
Source: PlantGSEA

chorismate mutase

Genes (4):
Potri.010G162300, Potri.017G088700, Potri.018G019300, Potri.T174200
